Pathway: Cationic antimicrobial peptide (CAMP) resistance - Alloacidobacterium dinghuense
KEGG pathway adin01503
Organism: Alloacidobacterium dinghuense (Prokaryotes > Bacteria > Acidobacteriota > Alloacidobacterium)
Projected from a reference pathway through KEGG orthologs, so not all of it need apply to this organism.
Class: Human Diseases > Drug resistance: antimicrobial

[Interactions and regulation (reference wiring, genes placed by orthology)]
  H7849_01525 [cpxA] activates H7849_01520 [cpxR].
  H7849_01520 [cpxR] induces expression of H7849_23935 [amiABC], H7849_10315 [degP] group (H7849_10315 [degP], H7849_10475 [degP], H7849_22720 [degP], H7849_09065 [degP]) and H7849_09345 [PPIA]/H7849_09350 [PPIA].
  H7849_10110 [acrA]/H7849_01445 [acrA] binds H7849_12415 [tolC]/H7849_08100 [tolC]/H7849_09005 [tolC].
  lpxA activates KDO2-lipid A.

[Genes]
  H7849_02885: response regulator transcription factor [K07660]
  H7849_01525: HAMP domain-containing protein [K07640; EC 2.7.13.3]
  H7849_01520: response regulator transcription factor [K07662]
  H7849_23935: N-acetylmuramoyl-L-alanine amidase [K01448; EC 3.5.1.28]
  H7849_10315: trypsin-like peptidase domain-containing protein [K04771; EC 3.4.21.107]
  H7849_10475: Do family serine endopeptidase [K04771; EC 3.4.21.107]
  H7849_22720: PDZ domain-containing protein [K04771; EC 3.4.21.107]
  H7849_09065: trypsin-like peptidase domain-containing protein [K04771; EC 3.4.21.107]
  H7849_09345: peptidylprolyl isomerase [K03767; EC 5.2.1.8]
  H7849_09350: peptidylprolyl isomerase [K03767; EC 5.2.1.8]
  H7849_10110: efflux RND transporter periplasmic adaptor subunit [K03585]
  H7849_01445: efflux RND transporter periplasmic adaptor subunit [K03585]
  H7849_12415: TolC family protein [K12340]
  H7849_08100: TolC family protein [K12340]
  H7849_09005: TolC family protein [K12340]
  lpxA (H7849_19895): acyl-ACP--UDP-N-acetylglucosamine O-acyltransferase [K00677; EC 2.3.1.129]
